A KEGG organism pathway
Organism: Garra rufa (doctor fish) (Eukaryotes > Animals > Fishes > Cypriniformes)
The steps and any description are KEGG's general ones. This genome's genes are matched to them by orthology.

## Reaction sequence 1
1. N-Acylsphingosine => Galactosylceramide. UDP-alpha-D-galactose + N-Acylsphingosine <=> UDP + Galactosylceramide (R01500, EC 2.4.1.47). Catalysed by ceramide galactosyltransferase: ugt8 (141337204).
2. Galactosylceramide => Sulfatide. 3'-Phosphoadenylyl sulfate + Galactosylceramide <=> Adenosine 3',5'-bisphosphate + Sulfatide (R04017, EC 2.8.2.11). Catalysed by galactosylceramide sulfotransferase: 141293068, gal3st1b (141299519), gal3st1a (141335398).
3. New starting compound: 1-Alkyl-2-acylglycerol => Galactosyl-1-alkyl-2-acylglycerol. 1-Alkyl-2-acylglycerol + UDP-alpha-D-galactose <=> Galactosyl-1-alkyl-2-acylglycerol + UDP (R10804, EC 2.4.1.47). Catalysed by ceramide galactosyltransferase: ugt8.
4. Galactosyl-1-alkyl-2-acylglycerol => Seminolipid. 3'-Phosphoadenylyl sulfate + Galactosyl-1-alkyl-2-acylglycerol <=> Adenosine 3',5'-bisphosphate + Seminolipid (R10805, EC 2.8.2.11). Catalysed by galactosylceramide sulfotransferase: 141293068, gal3st1b, gal3st1a.

## Further reactions
1-(1-Alkenyl)-sn-glycero-3-phosphocholine => sn-Glycero-3-phosphocholine. 1-(1-Alkenyl)-sn-glycero-3-phosphocholine + H2O <=> Aldehyde + sn-Glycero-3-phosphocholine (R02745, EC 3.3.2.2). Catalysed by alkenylglycerophosphocholine hydrolase: tmem86a (141301021), tmem86b (141320182).
sn-Glycero-3-phosphoethanolamine => 1-(1-Alkenyl)-sn-glycero-3-phosphoethanolamine. 1-(1-Alkenyl)-sn-glycero-3-phosphoethanolamine + H2O <=> Aldehyde + sn-Glycero-3-phosphoethanolamine (R03415, EC 3.3.2.2). Catalysed by alkenylglycerophosphocholine hydrolase: tmem86a, tmem86b.
1-(1-Alkenyl)-sn-glycero-3-phosphoethanolamine => O-1-Alk-1-enyl-2-acyl-sn-glycero-3-phosphoethanolamine. Acyl-CoA + 1-(1-Alkenyl)-sn-glycero-3-phosphoethanolamine <=> CoA + O-1-Alk-1-enyl-2-acyl-sn-glycero-3-phosphoethanolamine (R04413, EC 2.3.1.121). Catalysed by lysophospholipid acyltransferase: 141283465, lpcat4 (141332309).
O-1-Alk-1-enyl-2-acyl-sn-glycero-3-phosphoethanolamine => 1-(1-Alkenyl)-sn-glycero-3-phosphoethanolamine. O-1-Alk-1-enyl-2-acyl-sn-glycero-3-phosphoethanolamine + H2O <=> 1-(1-Alkenyl)-sn-glycero-3-phosphoethanolamine + Carboxylate (R07379, EC 3.1.1.4). Catalysed by secretory phospholipase A2: proca1 (141285173), 141286708, 141287652, pla2g3 (141298698), pla2g10 (141298871), pla2g12a (141336465); cytosolic phospholipase A2: 141296057; calcium-independent phospholipase A2: pla2g6 (141338544).
1-(1-Alkenyl)-sn-glycero-3-phosphoethanolamine => 1-(1-Alkenyl)-sn-glycero-3-phosphate. 1-(1-Alkenyl)-sn-glycero-3-phosphoethanolamine + H2O <=> 1-(1-Alkenyl)-sn-glycero-3-phosphate + Ethanolamine (R07388, EC 3.1.4.39). Catalysed by lysophospholipase D: gdpd1 (141284670), gdpd3b (141297703), gdpd3a (141319354).
O-1-Alk-1-enyl-2-acyl-sn-glycero-3-phosphoethanolamine <=> 1-Alkenyl-2-acylglycerol. O-1-Alk-1-enyl-2-acyl-sn-glycero-3-phosphoethanolamine + CMP <=> 1-Alkenyl-2-acylglycerol + CDP-ethanolamine (R07384, EC 2.7.8.1). Catalysed by ethanolaminephosphotransferase: selenoi (141290821); choline/ethanolamine phosphotransferase: cept1a (141286833), 141286854, cept1b (141338446), 141338503.
O-1-Alk-1-enyl-2-acyl-sn-glycero-3-phosphoethanolamine => 2-Acyl-1-(1-alkenyl)-sn-glycero-3-phosphate. O-1-Alk-1-enyl-2-acyl-sn-glycero-3-phosphoethanolamine + H2O <=> 2-Acyl-1-(1-alkenyl)-sn-glycero-3-phosphate + Ethanolamine (R07385, EC 3.1.4.4). Catalysed by phospholipase D1/2: pld1b (141300193), pld2 (141335150), 141340851, pld1a (141343933); phospholipase D3/4: 141296058, pld3 (141345630).
1-Alkyl-2-acetyl-sn-glycerol => 2-Acetyl-1-alkyl-sn-glycero-3-phosphocholine. CDP-choline + 1-Alkyl-2-acetyl-sn-glycerol <=> CMP + 2-Acetyl-1-alkyl-sn-glycero-3-phosphocholine (R04321, EC 2.7.8.2). Catalysed by diacylglycerol cholinephosphotransferase: chpt1 (141333195); choline/ethanolamine phosphotransferase: cept1a, 141286854, cept1b, 141338503.
2-Acetyl-1-alkyl-sn-glycero-3-phosphocholine => 1-Organyl-2-lyso-sn-glycero-3-phosphocholine. 2-Acetyl-1-alkyl-sn-glycero-3-phosphocholine + H2O <=> 1-Organyl-2-lyso-sn-glycero-3-phosphocholine + Acetate (R04452, EC 3.1.1.47). Catalysed by platelet-activating factor acetylhydrolase: pla2g7 (141283473), 141315377; platelet-activating factor acetylhydrolase IB subunit alpha: pafah1b1a (141284895), pafah1b1b (141292205); platelet-activating factor acetylhydrolase IB subunit beta/gamma: 141285046, pafah1b2 (141335409), pafah1b3 (141342628).
1-Organyl-2-lyso-sn-glycero-3-phosphocholine => 2-Acetyl-1-alkyl-sn-glycero-3-phosphocholine. Acetyl-CoA + 1-Organyl-2-lyso-sn-glycero-3-phosphocholine <=> CoA + 2-Acetyl-1-alkyl-sn-glycero-3-phosphocholine (R03437, EC 2.3.1.67). Catalysed by lysophosphatidylcholine acyltransferase / lyso-PAF acetyltransferase: lpcat1 (141289789), 141332089, lpcat2 (141332371), 141342322; lysophospholipid acyltransferase: 141283465, lpcat4.
1-Organyl-2-lyso-sn-glycero-3-phosphocholine => 1-Radyl-2-acyl-sn-glycero-3-phosphocholine. Acyl-CoA + 1-Organyl-2-lyso-sn-glycero-3-phosphocholine <=> CoA + 1-Radyl-2-acyl-sn-glycero-3-phosphocholine (R03438, EC 2.3.1.23). Catalysed by lysophosphatidylcholine acyltransferase / lyso-PAF acetyltransferase: lpcat1, 141332089, lpcat2, 141342322.
1-Radyl-2-acyl-sn-glycero-3-phosphocholine => 1-Organyl-2-lyso-sn-glycero-3-phosphocholine. 1-Radyl-2-acyl-sn-glycero-3-phosphocholine + H2O <=> 1-Organyl-2-lyso-sn-glycero-3-phosphocholine + Carboxylate (R07387, EC 3.1.1.4). Catalysed by secretory phospholipase A2: proca1, 141286708, 141287652, pla2g3, pla2g10, pla2g12a; cytosolic phospholipase A2: 141296057; calcium-independent phospholipase A2: pla2g6.
2-Acyl-1-alkyl-sn-glycero-3-phosphate => 1-Alkyl-2-acylglycerol. 2-Acyl-1-alkyl-sn-glycero-3-phosphate + H2O <=> 1-Alkyl-2-acylglycerol + Orthophosphate (R04162, EC 3.1.3.4). Catalysed by phospholipid phosphatase: plpp3 (141283280), 141286965, 141288765, plpp1a (141298743), ppap2d (141332925), plpp2b (141338715), plpp2a (141344267), 141345981.
1-Alkyl-2-acylglycerol => 1-Alkyl-2-acylglycerophosphoethanolamine. CDP-ethanolamine + 1-Alkyl-2-acylglycerol <=> CMP + 1-Alkyl-2-acylglycerophosphoethanolamine (R06364, EC 2.7.8.1). Catalysed by ethanolaminephosphotransferase: selenoi; choline/ethanolamine phosphotransferase: cept1a, 141286854, cept1b, 141338503.
1-Alkyl-2-acylglycerophosphoethanolamine => O-1-Alk-1-enyl-2-acyl-sn-glycero-3-phosphoethanolamine. 1-Alkyl-2-acylglycerophosphoethanolamine + 2 Ferrocytochrome b5 + Oxygen + 2 H+ <=> O-1-Alk-1-enyl-2-acyl-sn-glycero-3-phosphoethanolamine + 2 Ferricytochrome b5 + 2 H2O (R04571, EC 1.14.19.77). Catalysed by plasmanylethanolamine desaturase: peds1b (141286889), peds1a (141345691).
1-Alkyl-2-acylglycerol => 1-Radyl-2-acyl-sn-glycero-3-phosphocholine. 1-Alkyl-2-acylglycerol + CDP-choline <=> 1-Radyl-2-acyl-sn-glycero-3-phosphocholine + CMP (R07389, EC 2.7.8.2). Catalysed by diacylglycerol cholinephosphotransferase: chpt1; choline/ethanolamine phosphotransferase: cept1a, 141286854, cept1b, 141338503.
Acylglycerone phosphate => O-Alkylglycerone phosphate. Acylglycerone phosphate + Long-chain alcohol <=> O-Alkylglycerone phosphate + Long-chain acid anion (R04311, EC 2.5.1.26). Catalysed by alkyldihydroxyacetonephosphate synthase: agps (141340798).

This pathway is Ether lipid metabolism - Garra rufa (doctor fish).
KEGG pathway grf00565
Class: Metabolism > Lipid metabolism

## Modules complete in this genome
Sulfoglycolipids biosynthesis, ceramide/1-alkyl-2-acylglycerol => sulfatide/seminolipid (M00067)
